Nucleotide excision repair - Morganella morganii
KEGG pathway mmk03420
Organism: Morganella morganii (Prokaryotes > Bacteria > Enterobacteria > Morganella)
Projected from a reference pathway through KEGG orthologs, so not all of it need apply to this organism.
Class: Genetic Information Processing > Replication and repair

Nucleotide excision repair (NER) is a mechanism to recognize and repair bulky DNA damage caused by compounds, environmental carcinogens, and exposure to UV-light. In humans hereditary defects in the NER pathway are linked to at least three diseases: xeroderma pigmentosum (XP), Cockayne syndrome (CS), and trichothiodystrophy (TTD). The repair of damaged DNA involves at least 30 polypeptides within two different sub-pathways of NER known as transcription-coupled repair (TCR-NER) and global genome repair (GGR-NER). TCR refers to the expedited repair of lesions located in the actively transcribed strand of genes by RNA polymerase II (RNAP II). In GGR-NER the first step of damage recognition involves XPC-hHR23B complex together with XPE complex (in prokaryotes, uvrAB complex). The following steps of GGR-NER and TCR-NER are similar.

Genes
  MU9_2712: Transcription-repair coupling factor [K03723; EC 5.6.2.4]
  MU9_742: Excinuclease ABC subunit A [K03701]
  MU9_1428: Excinuclease ABC subunit B [K03702]
  MU9_2846: Excinuclease ABC subunit C [K03703]
  MU9_232: ATP-dependent DNA helicase UvrD/PcrA [K03657; EC 5.6.2.4]
  MU9_655: DNA polymerase I [K02335; EC 2.7.7.7]
  MU9_2867: DNA ligase [K01972; EC 6.5.1.2]
